Organism: Marinobacter adhaerens HP15. Proteins placed by automatic annotation (unreviewed entries).

Sub-pathway: acetoacetate from (S)-3-hydroxy-3-methylglutaryl-CoA
Step 1 of 1: hydroxymethylglutaryl-CoA lyase (EC 4.1.3.4). Genes: HP15_1001 (E4PFL6), HP15_4178 (E4PMN4)
  (3S)-3-hydroxy-3-methylglutaryl-CoA = acetoacetate + acetyl-CoA [RHEA:24404]

Pathway: (S)-3-hydroxy-3-methylglutaryl-CoA degradation (metabolic intermediate metabolism) in Marinobacter adhaerens HP15.
